Pathway: Efferocytosis - Vespula pensylvanica (western yellowjacket)
KEGG pathway vps04148
Organism: Vespula pensylvanica (western yellowjacket) (Eukaryotes > Animals > Insects > Hymenoptera)
The steps and any description are KEGG's general ones. This genome's genes are matched to them by orthology.
Class: Cellular Processes > Transport and catabolism

## Interactions and regulation (reference wiring, genes placed by orthology)
122627746 [ANO4] changes state to Phosphatidylserine.
122632272 [XKR4_6_7] changes state to Phosphatidylserine.
ATP8A/122628811 [ATP11] binds CDC50.
ATP8A/122628811 [ATP11] changes state to Phosphatidylserine.
Prostaglandin E2 activates 122629446 [PTGER4].
122629446 [PTGER4] indirectly activates CrebB.
drpr binds 122632397 [GULP1].
122632397 [GULP1] activates Mtl/Rac1/122627316 [RAC1].
hop phosphorylates rl.
Dsor1 phosphorylates rl.
rl indirectly induces expression of SERCA.
SERCA indirectly inhibits CaMKII.
CaMKII phosphorylates 122626919 [P38].
122626919 [P38] phosphorylates MAPk-Ak2.
Crk activates mbc by binding.
mbc activates Mtl/Rac1/122627316 [RAC1].
Ced-12 binds mbc.
Rab5 binds Vps8 group (Vps8, Vps11, Vps16A, dor, car).
S-Adenosyl-L-methionine activates Dnmt3.
Dnmt3 indirectly inhibits Mkp3.
Mkp3 inhibits rl.
NAD+ activates Sirt1.
Sirt1 activates exd.
Vps11 group (Vps11, Vps16A, dor, car, Vps39, lt) binds Rab7.

## Genes
Mkp3 (122626842): dual specificity protein phosphatase Mpk3 isoform X1 [K04459; EC 3.1.3.16, 3.1.3.48]
122626919: mitogen-activated protein kinase p38b-like isoform X1 [K04441; EC 2.7.11.24]
drpr (122627046): protein draper isoform X1 [K24068]
122627123: lipase 3-like [K01052; EC 3.1.1.13]
whd (122627182): carnitine O-palmitoyltransferase 1, liver isoform isoform X1 [K08765; EC 2.3.1.21]
dor (122627215): vacuolar protein sorting-associated protein 18 homolog isoform X1 [K20181]
122627316: ras-like GTP-binding protein RhoL [K04392]
122627349: disintegrin and metalloproteinase domain-containing protein 10-like [K06704; EC 3.4.24.81]
122627746: anoctamin-4 [K19499]
Vps39 (122627805): vam6/Vps39-like protein [K20183]
sima (122627906): protein similar isoform X1 [K08268]
SERCA (122628011): calcium-transporting ATPase sarcoplasmic/endoplasmic reticulum type isoform X1 [K05853; EC 7.2.2.10]
122628040: caspase-1-like [K04397; EC 3.4.22.60]
122628391: caspase-1-like [K04397; EC 3.4.22.60]
122628505: lipase 3-like [K01052; EC 3.1.1.13]
122628576: uncharacterized protein LOC122628576 [K01052; EC 3.1.1.13]
122628811: phospholipid-transporting ATPase IF-like isoform X1 [K26934; EC 7.6.2.1]
Rab5 (122628929): ras-related protein Rab-5B isoform X1 [K07888, K07889]
Vps8 (122629056): vacuolar protein sorting-associated protein 8 homolog isoform X1 [K20178]
CrebB (122629280): cyclic AMP-responsive element-binding protein 1 isoform X1 [K05870]
ATP8A (122629310): probable phospholipid-transporting ATPase IA isoform X1 [K14802; EC 7.6.2.1]
122629446: LOW QUALITY PROTEIN: prostaglandin E2 receptor EP2 subtype [K04261]
122629531: disintegrin and metalloproteinase domain-containing protein 10-like isoform X1 [K06704; EC 3.4.24.81]
exd (122629621): homeobox protein extradenticle isoform X1 [K09355]
122629774: cytochrome b-c1 complex subunit Rieske, mitochondrial-like isoform X1 [K00411; EC 7.1.1.8]
Dsor1 (122629831): dual specificity mitogen-activated protein kinase kinase dSOR1 [K04368; EC 2.7.12.2]
122629991: caspase-like isoform X1 [K04397; EC 3.4.22.60]
122630041: phospholipase A2 group XV-like isoform X1 [K06129; EC 3.1.1.5]
Fak (122630135): focal adhesion kinase 1 isoform X1 [K05725; EC 2.7.10.2]
RFeSP (122630496): cytochrome b-c1 complex subunit Rieske, mitochondrial isoform X1 [K00411; EC 7.1.1.8]
CaMKII (122631302): calcium/calmodulin-dependent protein kinase type II alpha chain isoform X1 [K04515; EC 2.7.11.17]
Ced-12 (122631714): engulfment and cell motility protein 1 [K12366]
Mtl (122631983): ras-related C3 botulinum toxin substrate 1 [K04392]
122632232: lipase 3-like [K01052; EC 3.1.1.13]
122632272: XK-related protein 6-like isoform X1 [K26811]
122632397: PTB domain-containing engulfment adapter protein 1-like [K23285]
MAPk-Ak2 (122632529): MAP kinase-activated protein kinase 2 isoform X1 [K04443; EC 2.7.11.1]
tgo (122632599): aryl hydrocarbon receptor nuclear translocator homolog isoform X1 [K09097]
Rab7 (122632766): ras-related protein rab7 [K07897; EC 3.6.5.2]
iPLA2-VIA (122632995): 85/88 kDa calcium-independent phospholipase A2 [K16343; EC 3.1.1.4]
Dnmt3 (122633070): DNA (cytosine-5)-methyltransferase 3B-like isoform X1 [K17398; EC 2.1.1.37]
Calr (122633192): calreticulin [K08057]
Vps16A (122633336): vacuolar protein sorting-associated protein 16 homolog isoform X1 [K20180]
122633478: solute carrier family 2, facilitated glucose transporter member 1-like isoform X1 [K07299]
rl (122633651): mitogen-activated protein kinase 1 [K04371; EC 2.7.11.24]
Sirt1 (122633782): NAD-dependent protein deacetylase sirtuin-1 [K11411; EC 2.3.1.286]
kuz (122633897): disintegrin and metalloproteinase domain-containing protein 10 [K06704; EC 3.4.24.81]
Rac1 (122634258): ras-related protein Rac1 [K04392]
hop (122634346): tyrosine-protein kinase hopscotch [K04447; EC 2.7.10.2]
Sk2 (122634361): sphingosine kinase 2-like [K04718; EC 2.7.1.91]
Glut1 (122634411): glucose transporter type 1 isoform X1 [K07299]
CDC50 (122635345): cell cycle control protein 50A isoform X1 [K26935]
122635689: tyrosine-protein phosphatase corkscrew-like [K07293; EC 3.1.3.48]
Vps11 (122635995): vacuolar protein sorting-associated protein 11 homolog [K20179]
mbc (122636070): dedicator of cytokinesis protein 1 isoform X1 [K13708]
car (122637034): vacuolar protein sorting-associated protein 33A [K20182]
122637204: ornithine decarboxylase-like [K01581; EC 4.1.1.17]
122637353: ornithine decarboxylase-like [K01581; EC 4.1.1.17]
122637355: ornithine decarboxylase 1-like [K01581; EC 4.1.1.17]
122637356: ornithine decarboxylase-like isoform X1 [K01581; EC 4.1.1.17]
122637479: caspase-1-like [K04397; EC 3.4.22.60]
lt (122637565): vacuolar protein sorting-associated protein 41 homolog isoform X1 [K20184]
Rab14 (122637653): ras-related protein Rab-14 [K07881]
Crk (122637773): adapter molecule Crk [K04438]
Tace (122637869): ADAM 17-like protease [K06059; EC 3.4.24.86]
arg (122638008): arginase-2, mitochondrial [K01476; EC 3.5.3.1]
